Menaquinone biosynthesis in Flintibacter KGMB00164

Genome GCF_008727735.1 (Clostridia); 1 of 12 orthologous groups present.

- MenE/FadK, O-succinylbenzoic acid-CoA ligase (COG0318; EC 6.2.1.26): F3I61_RS01235 (WP_243142116.1, 501 aa), F3I61_RS02045 (WP_151075306.1, 544 aa)
Not found in this genome: MenF (COG1169), MenD (COG1165), MenH (COG0596), MenC (COG1441), MenB (COG0447), FadM (COG0824), MenA (COG1575), MqnA (COG1427), Add (COG1816), MtnN (COG0775), MqnD (COG2107)
